One subsystem of 67829.4 (emmamglass/ProbioticsAndWomensHealth), a genome-scale metabolic model of Citrobacter murliniae: 3 reactions and 13 genes.
The model file names no subsystems; reactions are grouped by the subsystem or pathway that their identifiers have in BiGG, VMH, KEGG or MetaCyc, so a group may be only a fragment of its pathway.
Gene identifiers with a prefix, such as cbra:A6J81_24035, appear to be sequence matches in KEGG and can belong to other species.

- D-fructose-6-phosphate + Glyceraldehyde3-phosphate <=> D-Xylulose5-phosphate + D-Erythrose4-phosphate in the cytosol. Transketolase, Putative (EC 2.2.1.1), encoded by cbra:A6J81_24035 or caf:AL524_22660 or apv:Apar_0129 or cbra:A6J81_10185 or kpu:KP1_1544 or sed:SeD_A2690 or cfar:CI104_17605.
- Glycerone-phosphate + D-Erythrose4-phosphate <=> Sedoheptulose 1,7-bisphosphate in the cytosol. Sedoheptulose 1,7-Bisphosphate D-Glyceraldehyde-3-Phosphate-Lyase (EC 4.1.2.-, 4.1.2.13), encoded by cwe:CO701_22525 or cfq:C2U38_16010 or cbra:A6J81_21440 or cfd:CFNIH1_05945 or cwe:CO701_20175.
- ATP + D-Ribulose5-phosphate <=> D-Ribulose 1,5-bisphosphate + ADP + H+ in the cytosol. 5-phosphoribulose kinase (EC 2.7.1.19), encoded by cif:AL515_21535.

Genes: cbra:A6J81_24035, caf:AL524_22660, apv:Apar_0129, cbra:A6J81_10185, kpu:KP1_1544, sed:SeD_A2690, cfar:CI104_17605, cwe:CO701_22525, cfq:C2U38_16010, cbra:A6J81_21440, cfd:CFNIH1_05945, cwe:CO701_20175, cif:AL515_21535

Subsystem: Carbon fixation in photosynthetic organisms